Organism: Rothia aeria. Proteins placed by automatic annotation (unreviewed entries).

Sub-pathway: (S)-dihydroorotate from bicarbonate
Step 1 of 3: carbamoyl-phosphate synthase (glutamine-hydrolyzing) (EC 6.3.5.5); glutaminase (EC 3.5.1.2). Genes: carA (RA11412_1877, A0A2Z5R0Z8)
  hydrogencarbonate + L-glutamine + 2 ATP + H2O = carbamoyl phosphate + L-glutamate + 2 ADP + phosphate + 2 H(+) [RHEA:18633]
  L-glutamine + H2O = L-glutamate + NH4(+) [RHEA:15889]
Step 1 of 3: carbamoyl-phosphate synthase (glutamine-hydrolyzing) (EC 6.3.5.5); carbamoyl-phosphate synthase (ammonia) (EC 6.3.4.16). Genes: carB (RA11412_1876, A0A2Z5R087)
  hydrogencarbonate + L-glutamine + 2 ATP + H2O = carbamoyl phosphate + L-glutamate + 2 ADP + phosphate + 2 H(+) [RHEA:18633]
  hydrogencarbonate + NH4(+) + 2 ATP = carbamoyl phosphate + 2 ADP + phosphate + 2 H(+) [RHEA:18029]
Step 2 of 3: aspartate carbamoyltransferase (EC 2.1.3.2). Genes: pyrB (RA11412_1880, A0A2Z5R404)
  carbamoyl phosphate + L-aspartate = N-carbamoyl-L-aspartate + phosphate + H(+) [RHEA:20013]
Step 3 of 3: dihydroorotase (EC 3.5.2.3). Genes: pyrC (RA11412_1879, A0A2Z5R0D3)
  (S)-dihydroorotate + H2O = N-carbamoyl-L-aspartate + H(+) [RHEA:24296]

Sub-pathway: orotate from (S)-dihydroorotate (quinone route)
Step 1 of 1: dihydroorotate dehydrogenase (quinone) (EC 1.3.5.2). Genes: pyrD (RA11412_1799, A0A2Z5R058)
  (S)-dihydroorotate + a quinone = orotate + a quinol [RHEA:30187]

Sub-pathway: UMP from orotate
Step 1 of 2: orotate phosphoribosyltransferase (EC 2.4.2.10). Genes: pyrE (RA11412_0626, A0A2Z5QWV6)
  orotidine 5'-phosphate + diphosphate = orotate + 5-phospho-alpha-D-ribose 1-diphosphate [RHEA:10380]
Step 2 of 2: orotidine-5'-phosphate decarboxylase (EC 4.1.1.23). Genes: pyrF (RA11412_1875, A0A2Z5R116)
  orotidine 5'-phosphate + H(+) = UMP + CO2 [RHEA:11596]

Pathway: UMP biosynthesis via de novo pathway (pyrimidine metabolism) in Rothia aeria.
